Pathway: Glyoxylate and dicarboxylate metabolism - Niveispirillum cyanobacteriorum
KEGG pathway ncb00630
Organism: Niveispirillum cyanobacteriorum (Prokaryotes > Bacteria > Alphaproteobacteria > Niveispirillum)
The steps and any description are KEGG's general ones. This genome's genes are matched to them by orthology.
Class: Metabolism > Carbohydrate metabolism

[Glyoxylate cycle (module M00012, complete in this genome)]
(1) Acetyl-CoA + Oxaloacetate <=> Citrate. Citrate + CoA <=> Acetyl-CoA + H2O + Oxaloacetate (R00351, EC 2.3.3.1, 2.3.3.5). Catalysed by citrate synthase: gltA (C0V82_05990), C0V82_22510, C0V82_23935, C0V82_23940; 2-methylcitrate synthase: C0V82_17965.
(2) Citrate <=> cis-Aconitate. Citrate <=> cis-Aconitate + H2O (R01325, EC 4.2.1.3). Catalysed by aconitate hydratase A / 2-methylisocitrate dehydratase: acnA (C0V82_09315).
(3) cis-Aconitate <=> Isocitrate. Isocitrate <=> cis-Aconitate + H2O (R01900, EC 4.2.1.3). Catalysed by aconitate hydratase A / 2-methylisocitrate dehydratase: acnA.
(4) Isocitrate => Glyoxylate. Isocitrate <=> Succinate + Glyoxylate (R00479, EC 4.1.3.1). Catalysed by isocitrate/methylisocitrate lyase: C0V82_11855.
(5) Acetyl-CoA + Glyoxylate <=> (S)-Malate. (S)-Malate + CoA <=> Acetyl-CoA + H2O + Glyoxylate (R00472, EC 2.3.3.9). Catalysed by malate synthase: C0V82_19260.
(6) (S)-Malate <=> Oxaloacetate. (S)-Malate + NAD+ <=> Oxaloacetate + NADH + H+ (R00342, EC 1.1.1.37). Catalysed by malate dehydrogenase: mdh (C0V82_10445).

[Propanoyl-CoA metabolism, propanoyl-CoA => succinyl-CoA (module M00741, complete in this genome)]
(1) Propanoyl-CoA => (S)-Methylmalonyl-CoA. ATP + Propanoyl-CoA + HCO3- <=> ADP + Orthophosphate + (S)-Methylmalonyl-CoA (R01859, EC 6.4.1.3). Catalysed by propionyl-CoA carboxylase alpha subunit: C0V82_25020; propionyl-CoA carboxylase beta subunit: C0V82_25015.
(2) (S)-Methylmalonyl-CoA => (R)-Methylmalonyl-CoA. (R)-Methylmalonyl-CoA <=> (S)-Methylmalonyl-CoA (R02765, EC 5.1.99.1). Catalysed by methylmalonyl-CoA/ethylmalonyl-CoA epimerase: mce (C0V82_00870).
(3) (R)-Methylmalonyl-CoA <=> Succinyl-CoA (R00833, EC 5.4.99.2). Catalysed by methylmalonyl-CoA mutase: C0V82_25025.

[Ethylmalonyl pathway (module M00373, partly present)]
(1) Acetyl-CoA => Acetoacetyl-CoA. 2 Acetyl-CoA <=> CoA + Acetoacetyl-CoA (R00238, EC 2.3.1.9). Catalysed by acetyl-CoA C-acetyltransferase: C0V82_09195, C0V82_19400, C0V82_23505, C0V82_25570.
(2) Acetoacetyl-CoA => (R)-3-Hydroxybutanoyl-CoA. (R)-3-Hydroxybutanoyl-CoA + NADP+ <=> Acetoacetyl-CoA + NADPH + H+ (R01977, EC 1.1.1.36). Catalysed by acetoacetyl-CoA reductase: C0V82_09200.
(3) (R)-3-Hydroxybutanoyl-CoA => Crotonoyl-CoA. (R)-3-Hydroxybutanoyl-CoA <=> Crotonoyl-CoA + H2O (R03027, EC 4.2.1.55). Catalysed by 3-hydroxybutyryl-CoA dehydratase: C0V82_02155, C0V82_24630.
(4) Crotonoyl-CoA => (2S)-Ethylmalonyl-CoA. Reaction R09291. No gene is listed for this step.
(5) (2S)-Ethylmalonyl-CoA <=> (2R)-Ethylmalonyl-CoA (R09979, EC 5.1.99.1). Catalysed by methylmalonyl-CoA/ethylmalonyl-CoA epimerase: mce.
(6) (2R)-Ethylmalonyl-CoA => (2S)-Methylsuccinyl-CoA. Reaction R09292. No gene is listed for this step.
(7) (2S)-Methylsuccinyl-CoA => 2-Methylfumaryl-CoA. Reaction R09293. No gene is listed for this step.
(8) 2-Methylfumaryl-CoA => L-erythro-3-Methylmalyl-CoA. Reaction R05076. No gene is listed for this step.
(9) L-erythro-3-Methylmalyl-CoA => Propanoyl-CoA + Glyoxylate. Reaction R00934. No gene is listed for this step.
(10) Glyoxylate <=> L-Malyl-CoA. Reaction R00473. No gene is listed for this step.
(11) L-Malyl-CoA => (S)-Malate. Reaction R10612. No gene is listed for this step.
(12) From the product of step 9: Propanoyl-CoA => (S)-Methylmalonyl-CoA. Reaction R01859 (C0V82_25020, C0V82_25015), as in step 1 of module M00741.
(13) (S)-Methylmalonyl-CoA => (R)-Methylmalonyl-CoA. Reaction R02765 (mce), as in step 2 of module M00741.
(14) (R)-Methylmalonyl-CoA => Succinyl-CoA. Reaction R00833 (C0V82_25025), as in step 3 of module M00741.

[Further reactions]
- 2-Phosphoglycolate => Glycolate. 2-Phosphoglycolate + H2O <=> Glycolate + Orthophosphate (R01334, EC 3.1.3.18). Catalysed by phosphoglycolate phosphatase: gph (C0V82_01785), C0V82_04480, C0V82_04585.
- Glycolate + Oxygen <=> Glyoxylate + Hydrogen peroxide (R00475, EC 1.1.3.15). Catalysed by glycolate dehydrogenase FAD-linked subunit: C0V82_08585; glycolate dehydrogenase FAD-binding subunit: C0V82_15495; glycolate dehydrogenase iron-sulfur subunit: C0V82_15500.
- Hydrogen peroxide => Oxygen. 2 Hydrogen peroxide <=> Oxygen + 2 H2O (R00009, EC 1.11.1.6). Catalysed by catalase: C0V82_20750.
- Glycine => L-Serine. 5,10-Methylenetetrahydrofolate + Glycine + H2O <=> Tetrahydrofolate + L-Serine (R00945, EC 2.1.2.1). Catalysed by glycine hydroxymethyltransferase: glyA (C0V82_23540).
- Hydroxypyruvate => D-Glycerate. D-Glycerate + NAD+ <=> Hydroxypyruvate + NADH + H+ (R01388, EC 1.1.1.26, 1.1.1.81). Catalysed by glyoxylate reductase: C0V82_14465; glyoxylate/hydroxypyruvate reductase: C0V82_19310, C0V82_23870.
- Hydroxypyruvate => D-Glycerate. D-Glycerate + NADP+ <=> Hydroxypyruvate + NADPH + H+ (R01392, EC 1.1.1.79, 1.1.1.81). Catalysed by glyoxylate/hydroxypyruvate reductase: C0V82_19310, C0V82_23870.
- Glycine => Ammonia. Glycine + Tetrahydrofolate + NAD+ <=> 5,10-Methylenetetrahydrofolate + Ammonia + CO2 + NADH + H+ (R01221, EC 1.4.1.27). Catalysed by glycine cleavage system P protein (glycine dehydrogenase) subunit 1: C0V82_09425; glycine cleavage system P protein (glycine dehydrogenase) subunit 2: C0V82_09430; dihydrolipoyl dehydrogenase: lpdA (C0V82_02665), C0V82_05020; glycine cleavage system T protein (aminomethyltransferase): gcvT (C0V82_09415); glycine cleavage system H protein: gcvH (C0V82_09420).
- Formate <=> CO2. Formate + NAD+ <=> H+ + CO2 + NADH (R00519, EC 1.17.1.9). Catalysed by formate dehydrogenase major subunit: C0V82_16760; formate dehydrogenase iron-sulfur subunit: C0V82_16765; formate dehydrogenase subunit delta: C0V82_16750; formate dehydrogenase subunit gamma: C0V82_16770.
- Glycolate <=> Glyoxylate. Glycolate + NADP+ <=> Glyoxylate + NADPH + H+ (R00465, EC 1.1.1.79). Catalysed by glyoxylate/hydroxypyruvate reductase: C0V82_19310, C0V82_23870.
- Glycolate => Glyoxylate. Glycolate + Acceptor <=> Glyoxylate + Reduced acceptor (R00476, EC 1.1.99.14). Catalysed by glycolate dehydrogenase FAD-linked subunit: C0V82_08585; glycolate dehydrogenase FAD-binding subunit: C0V82_15495; glycolate dehydrogenase iron-sulfur subunit: C0V82_15500.
- Glycolate <=> Glyoxylate. Glycolate + NAD+ <=> Glyoxylate + NADH + H+ (R00717, EC 1.1.1.26). Catalysed by glyoxylate reductase: C0V82_14465.
- L-Glutamate => L-Glutamine. ATP + L-Glutamate + Ammonia <=> ADP + Orthophosphate + L-Glutamine (R00253, EC 6.3.1.2). Catalysed by glutamine synthetase: glnA (C0V82_17160), C0V82_19060, C0V82_19120, C0V82_23470.
- Hydroxypyruvate <=> 2-Hydroxy-3-oxopropanoate (R01394, EC 5.3.1.22). Catalysed by hydroxypyruvate isomerase: C0V82_18605.
- D-Glycerate => 2-Phospho-D-glycerate. D-Glycerate + ATP <=> 2-Phospho-D-glycerate + ADP (R08572, EC 2.7.1.165). Catalysed by glycerate 2-kinase: C0V82_19735.
- Acetate => Acetyl-CoA. ATP + Acetate + CoA <=> AMP + Diphosphate + Acetyl-CoA (R00235, EC 6.2.1.1). Catalysed by acetyl-CoA synthetase: acs (C0V82_15350).
- 4-Hydroxy-2-oxoglutarate <=> Pyruvate + Glyoxylate (R00470, EC 4.1.3.42). Catalysed by 2-dehydro-3-deoxyphosphogluconate aldolase / (4S)-4-hydroxy-2-oxoglutarate aldolase: C0V82_08155, C0V82_23980.
- N-Formylderivatives => Formate. N-Formyl-L-glutamate + H2O <=> Formate + L-Glutamate (R00525, EC 3.5.1.68). Catalysed by N-formylglutamate deformylase: hutG (C0V82_21475).
- N-Formylderivatives => Formate. 10-Formyltetrahydrofolate + H2O <=> Formate + Tetrahydrofolate (R00944, EC 3.5.1.10). Catalysed by formyltetrahydrofolate deformylase: purU (C0V82_04995).
- N-Formylderivatives => Formate. L-Formylkynurenine + H2O <=> Formate + L-Kynurenine (R01959, EC 3.5.1.9). Catalysed by arylformamidase: kynB (C0V82_24895).
- meso-Tartaric acid <=> 2-Hydroxy-3-oxosuccinate. meso-Tartaric acid + NAD+ <=> 2-Hydroxy-3-oxosuccinate + NADH + H+ (R02545, EC 1.1.1.93). Catalysed by tartrate dehydrogenase/decarboxylase / D-malate dehydrogenase: C0V82_19375.
- (R,R)-Tartaric acid <=> 2-Hydroxy-3-oxosuccinate. (R,R)-Tartaric acid + NAD+ <=> 2-Hydroxy-3-oxosuccinate + NADH + H+ (R06180, EC 1.1.1.93). Catalysed by tartrate dehydrogenase/decarboxylase / D-malate dehydrogenase: C0V82_19375.

[Modules complete in this genome]
- Glyoxylate cycle (M00012)
- Propanoyl-CoA metabolism, propanoyl-CoA => succinyl-CoA (M00741)
- Glycine cleavage system (M00621)
